# Cellular respiration > oxidative phosphorylation > NADH dehydrogenase complex > non-core modules > component P1

Organism: Saccharum spontaneum
Source: MapMan bin assignment (PLAZA 5.0)

Genes assigned to this bin (3):
- Sspon.01G0056450-1C
- Sspon.01G0056450-2D
- Sspon.01G0047410-1B

Identifier: 2.4.1.4.8
Parent bin: Cellular respiration > oxidative phosphorylation > NADH dehydrogenase complex > non-core modules
